Taurine biosynthesis in Ooceraea biroi

Class: Organosulfur biosynthesis. Proteins placed by automatic annotation (unreviewed entries).

Sub-pathway: hypotaurine from L-cysteine
Step 1 of 2: cysteine dioxygenase (EC 1.13.11.20). Genes: X777_02451 (A0A026WN98)
  L-cysteine + O2 = 3-sulfino-L-alanine + H(+) [RHEA:20441]
